L-tryptophan biosynthesis in Blumeria hordei DH14

Class: Amino-acid biosynthesis. Proteins placed by automatic annotation (unreviewed entries).

Sub-pathway: L-tryptophan from chorismate
Step 4 of 5: indole-3-glycerol-phosphate synthase (EC 4.1.1.48); phosphoribosylanthranilate isomerase (EC 5.3.1.24); anthranilate synthase (EC 4.1.3.27). Genes: BGHDH14_bgh00101 (N1J700)
  1-(2-carboxyphenylamino)-1-deoxy-D-ribulose 5-phosphate + H(+) = (1S,2R)-1-C-(indol-3-yl)glycerol 3-phosphate + CO2 + H2O [RHEA:23476]
  N-(5-phospho-beta-D-ribosyl)anthranilate = 1-(2-carboxyphenylamino)-1-deoxy-D-ribulose 5-phosphate [RHEA:21540]
  chorismate + L-glutamine = anthranilate + pyruvate + L-glutamate + H(+) [RHEA:21732]
Step 5 of 5: tryptophan synthase (EC 4.2.1.20). Genes: BGHDH14_bgh00102 (N1J861)
  (1S,2R)-1-C-(indol-3-yl)glycerol 3-phosphate + L-serine = D-glyceraldehyde 3-phosphate + L-tryptophan + H2O [RHEA:10532]
